L484_025615 targets
Morus notabilis, PlantRegMap

Method: promoter motif matches that lie in conserved elements or pass the FunTFBS conservation filter

Targets with a functional binding site (FunTFBS) (4):
L484_001863, L484_010743, L484_021370, L484_025502

Targets with a motif in a conserved element (29):
L484_000685, L484_001634, L484_002719, L484_003121, L484_005261, L484_006696, L484_008204, L484_010015, L484_010752, L484_011251, L484_011718, L484_012309, L484_013794, L484_014001, L484_015467, L484_016936, L484_017940, L484_018109, L484_019666, L484_020485, L484_021421, L484_021433, L484_022497, L484_022829, L484_024519,
L484_025873, L484_026232, L484_026903, L484_027429
